# Protein biosynthesis > ribosome biogenesis > small ribosomal subunit (SSU) > SSU proteome > component RPS8

Organism: Brassica napus
Source: MapMan bin assignment (PLAZA 5.0)

Genes assigned to this bin (6):
A02p06170, A03p09990, A10p19650, BNapus_Darmor_BZH_scaffold_38p01660, C03p11550, C09p55900

Identifier: 17.1.3.1.9
Parent bin: Protein biosynthesis > ribosome biogenesis > small ribosomal subunit (SSU) > SSU proteome
